Organism: Lotus japonicus
Source: MapMan bin assignment (PLAZA 5.0)

Component cpTatC (1):
Lj5g0022431

Component Tha4 (2):
Lj5g0014543, Lj1g0028137

Component HCF106 (1):
Lj5g0000296

MapMan bin: Protein translocation > chloroplast > thylakoid membrane Tat translocation system
Identifier: 23.1.6
Parent bin: Protein translocation > chloroplast
Child terms with annotated genes: Protein translocation > chloroplast > thylakoid membrane Tat translocation system > component cpTatC (1); Protein translocation > chloroplast > thylakoid membrane Tat translocation system > component Tha4 (2); Protein translocation > chloroplast > thylakoid membrane Tat translocation system > component HCF106 (1)
